Toll-like receptor signaling pathway - Rhincodon typus (whale shark)
KEGG pathway rtp04620
Organism: Rhincodon typus (whale shark) (Eukaryotes > Animals > other Vertebrates > Cartilaginous fishes)
Genes are placed on KEGG's reference pathway by orthology. The organism may not use every step.
Class: Organismal Systems > Immune system

Interactions and regulation (reference wiring, genes placed by orthology)
  109936549 [TLR1] binds 109912800 [TLR2]/109928617 [TLR2].
  109912800 [TLR2]/109928617 [TLR2] activates 109913495 [RAC1]/109924676 [RAC1]/109938489 [RAC1] and the complex of myd88 + tollip + 109924105 [TIRAP].
  109913495 [RAC1]/109924676 [RAC1]/109938489 [RAC1] activates pik3cd group (pik3cd, pik3cb, pik3r3b, 109916739 [PIK3R1_2_3]).
  pik3cd group indirectly activates akt3a/109931632 [AKT].
  akt3a/109931632 [AKT] indirectly activates 109918515 [NFKB1].
  109918515 [NFKB1] induces expression of lta-b group (lta-b, 109910851 [TNF], 109910852 [TNF], 109910853 [TNF], 125488288 [TNF]), il6/109925335 [IL6]/125485471 [IL6], il12ba/125484189 [IL12B] and 109915679 [IL8] group (109915679 [IL8], 109915680 [IL8], 109932542 [IL8], 109932570 [IL8], 109932587 [IL8], 109936586 [IL8], 109936587 [IL8], 125480937 [IL8], 125481556 [IL8], 125484474 [IL8]).
  myd88 activates fadd and 109935969 [IRAK4].
  fadd activates 109929740 [CASP8].
  109935969 [IRAK4] activates traf6.
  traf6 activates map3k7 and 109914078 [IRF5].
  map3k7 activates ikbkb, map2k6/109935499 [MAP2K6] and map2k7 by phosphorylation.
  ikbkb phosphorylates nfkbiab/109916828 [NFKBIA].
  nfkbiab/109916828 [NFKBIA] inhibits 109918515 [NFKB1].
  map2k7 phosphorylates mapk8a/mapk10/109917844 [JNK].
  mapk8a/mapk10/109917844 [JNK] phosphorylates jun/109925076 [FOS].
  jun/109925076 [FOS] induces expression of lta-b group, il6/109925335 [IL6]/125485471 [IL6], il12ba/125484189 [IL12B] and 109915679 [IL8] group.
  map2k6/109935499 [MAP2K6] phosphorylates mapk11 group (mapk11, 109914201 [P38], 109927220 [P38], 109932340 [P38]).
  mapk11 group activates jun/109925076 [FOS].
  109914078 [IRF5] induces expression of lta-b group, il6/109925335 [IL6]/125485471 [IL6], il12ba/125484189 [IL12B], 109915679 [IL8] group and 109937603 [IFNA] group (109937603 [IFNA], 109937604 [IFNA], 109937605 [IFNA], 109937606 [IFNA], 109937655 [IFNA]).
  The complex of myd88 + 109924105 [TIRAP] activates traf6.
  The complex of ikbkb + chuk activates 109918515 [NFKB1].
  The complex of traf6 + ripk1l activates map3k7.
  ripk1l inhibits traf6.
  map3k8 inhibits 109918515 [NFKB1].
  map3k8 phosphorylates map2k1.
  map2k1 phosphorylates mapk1.
  mapk1 activates jun/109925076 [FOS].
  tlr7/tlr9/109920613 [TLR7] binds myd88.
  traf3 activates 109935579 [TBK1]/109938939 [TBK1].
  109935579 [TBK1]/109938939 [TBK1] activates 109935038 [IRF7] by phosphorylation.
  109935038 [IRF7] induces expression of 109937603 [IFNA] group.
  109935969 [IRAK4] binds traf6.
  traf6 activates 109935038 [IRF7] by phosphorylation.
  chuk phosphorylates 109935038 [IRF7].
  109937603 [IFNA] group activates 109928467 [IFNAR2].
  109928467 [IFNAR2] activates jak1 and tyk2.
  tyk2 activates the complex of 109924976 [IRF9] + 109920367 [STAT1].
  jak1 activates the complex of 109924976 [IRF9] + 109920367 [STAT1].
  109920367 [STAT1] induces expression of 109913263 [CXCL9].

Genes
  pik3cd (109915713): phosphatidylinositol 4,5-bisphosphate 3-kinase catalytic subunit delta isoform [K00922; EC 2.7.1.153]
  pik3cb (109915990): phosphatidylinositol 4,5-bisphosphate 3-kinase catalytic subunit beta isoform [K00922; EC 2.7.1.153]
  109919200: procathepsin L-like [K01371; EC 3.4.22.38]
  fadd (109916874): protein FADD [K02373]
  109918515: nuclear factor NF-kappa-B p105 subunit isoform X1 [K02580]
  109916739: phosphatidylinositol 3-kinase regulatory subunit gamma-like [K02649]
  pik3r3b (109917303): phosphoinositide-3-kinase, regulatory subunit 3b (gamma) isoform X3 [K02649]
  ripk1l (109931682): receptor-interacting serine/threonine-protein kinase 1 [K02861; EC 2.7.11.1]
  109910851: tumor necrosis factor-like [K03156]
  109910852: tumor necrosis factor-like [K03156]
  109910853: tumor necrosis factor-like [K03156]
  lta-b (109916901): lymphotoxin-alpha-like [K03156]
  125488288: tumor necrosis factor-like [K03156]
  109913577: tumor necrosis factor receptor superfamily member 5-like isoform X1 [K03160]
  109913578: tumor necrosis factor receptor superfamily member 5-like isoform X1 [K03160]
  traf3 (109915375): TNF receptor-associated factor 3 isoform X2 [K03174]
  traf6 (109936672): TNF receptor-associated factor 6 [K03175; EC 2.3.2.27]
  map2k1 (109922810): dual specificity mitogen-activated protein kinase kinase 1 [K04368; EC 2.7.12.2]
  mapk1 (109918415): mitogen-activated protein kinase 1 [K04371; EC 2.7.11.24]
  109925076: protein c-Fos-like [K04379]
  109913495: ras-related C3 botulinum toxin substrate 1 [K04392]
  109924676: ras-related C3 botulinum toxin substrate 1 [K04392]
  109938489: ras-related C3 botulinum toxin substrate 1-like [K04392]
  109929740: caspase-8-like [K04398; EC 3.4.22.61]
  tab2 (109917334): TGF-beta-activated kinase 1 and MAP3K7-binding protein 2 isoform X1 [K04404]
  map3k8 (109916936): mitogen-activated protein kinase kinase kinase 8 [K04415; EC 2.7.11.25]
  map3k7 (109927672): mitogen-activated protein kinase kinase kinase 7 isoform X1 [K04427; EC 2.7.11.25]
  map2k7 (109911816): dual specificity mitogen-activated protein kinase kinase 7 [K04431; EC 2.7.12.2]
  map2k6 (109922694): dual specificity mitogen-activated protein kinase kinase 6 isoform X1 [K04432; EC 2.7.12.2]
  109935499: dual specificity mitogen-activated protein kinase kinase 6 [K04433; EC 2.7.12.2]
  109917844: mitogen-activated protein kinase 9 [K04440; EC 2.7.11.24]
  mapk8a (109917855): mitogen-activated protein kinase 8 isoform X1 [K04440; EC 2.7.11.24]
  mapk10 (109927876): mitogen-activated protein kinase 10 [K04440; EC 2.7.11.24]
  109914201: mitogen-activated protein kinase 14B-like [K04441; EC 2.7.11.24]
  109927220: mitogen-activated protein kinase 12 isoform X1 [K04441; EC 2.7.11.24]
  109932340: mitogen-activated protein kinase 13-like [K04441; EC 2.7.11.24]
  mapk11 (109936687): mitogen-activated protein kinase 11 isoform X1 [K04441; EC 2.7.11.24]
  jun (109925743): transcription factor AP-1 [K04448]
  akt3a (109916533): RAC-gamma serine/threonine-protein kinase isoform X1 [K04456; EC 2.7.11.1]
  109931632: RAC-beta serine/threonine-protein kinase isoform X1 [K04456; EC 2.7.11.1]
  chuk (109918795): inhibitor of nuclear factor kappa-B kinase subunit alpha [K04467; EC 2.7.11.10]
  109924976: interferon regulatory factor 9 [K04693]
  myd88 (109927021): myeloid differentiation primary response protein MyD88 [K04729]
  109935969: interleukin-1 receptor-associated kinase 4 [K04733; EC 2.7.11.1]
  nfkbiab (109913166): nuclear factor of kappa light polypeptide gene enhancer in B-cells inhibitor, alpha b [K04734]
  109916828: NF-kappa-B inhibitor alpha-like [K04734]
  109928467: uncharacterized protein LOC109928467 isoform X1 [K05131]
  109936549: LOW QUALITY PROTEIN: toll-like receptor 1 [K05398]
  109919526: toll-like receptor 3 [K05401]
  tollip (109923431): toll-interacting protein isoform X1 [K05402]
  109924105: toll/interleukin-1 receptor domain-containing adapter protein [K05403]
  tlr7 (109920606): toll-like receptor 7 [K05404]
  109920613: toll-like receptor 7 isoform X1 [K05404]
  tlr9 (109937187): toll-like receptor 9 [K05404]
  il6 (109925317): interleukin-6 [K05405]
  109925335: interleukin-6-like [K05405]
  125485471: interleukin-6-like [K05405]
  109935579: serine/threonine-protein kinase TBK1-like [K05410; EC 2.7.11.10]
  109938939: serine/threonine-protein kinase TBK1-like isoform X1 [K05410; EC 2.7.11.10]
  109937603: interferon a3-like [K05414]
  109937604: interferon alpha-F-like [K05414]
  109937605: interferon alpha-10-like [K05414]
  109937606: interferon beta-like [K05414]
  109937655: interferon alpha-1/13-like [K05414]
  109913263: C-X-C motif chemokine 9 [K05416]
  il12ba (109917876): interleukin 12B [K05425]
  125484189: interleukin 12B [K05425]
  ikbkb (109927975): inhibitor of nuclear factor kappa-B kinase subunit beta isoform X1 [K07209; EC 2.7.11.10]
  109914078: interferon regulatory factor 5 [K09446]
  109935038: interferon regulatory factor 8-like [K09447]
  109915679: interleukin-8-like [K10030]
  109915680: interleukin-8-like [K10030]
  109932542: interleukin-8-like [K10030]
  109932570: interleukin-8-like [K10030]
  109932587: interleukin-8-like [K10030]
  109936586: interleukin-8-like [K10030]
  109936587: interleukin-8-like [K10030]
  125480937: interleukin-8-like [K10030]
  125481556: interleukin-8-like [K10030]
  125484474: interleukin-8-like [K10030]
  109912800: toll-like receptor 2 type-2 [K10159]
  109928617: toll-like receptor 2 [K10159]
  jak1 (109918768): tyrosine-protein kinase JAK1 [K11217; EC 2.7.10.2]
  tyk2 (109915588): non-receptor tyrosine-protein kinase TYK2 [K11219; EC 2.7.10.2]
  109920367: signal transducer and activator of transcription 1-alpha/beta [K11220]
